Organism: Candidatus Propionivibrio aalborgensis. Proteins placed by automatic annotation (unreviewed entries).

Sub-pathway: iminoaspartate from L-aspartate (oxidase route)
Step 1 of 1: L-aspartate oxidase (EC 1.4.3.16). Genes: nadB (PROAA_600013, A0A1A8Y0D9)
  L-aspartate + O2 = iminosuccinate + H2O2 [RHEA:25876]

Sub-pathway: quinolinate from iminoaspartate
Step 1 of 1: quinolinate synthase (EC 2.5.1.72). Genes: nadA (PROAA_640005, A0A1A8Y0T1)
  iminosuccinate + dihydroxyacetone phosphate = quinolinate + phosphate + 2 H2O + H(+) [RHEA:25888]

Sub-pathway: nicotinate D-ribonucleotide from quinolinate
Step 1 of 1: nicotinate-nucleotide diphosphorylase (carboxylating) (EC 2.4.2.19). Genes: nadC (PROAA_310005, A0A1A8XWP9)
  nicotinate beta-D-ribonucleotide + CO2 + diphosphate = quinolinate + 5-phospho-alpha-D-ribose 1-diphosphate + 2 H(+) [RHEA:12733]

Sub-pathway: deamido-NAD(+) from nicotinate D-ribonucleotide
Step 1 of 1: nicotinate-nucleotide adenylyltransferase (EC 2.7.7.18). Genes: nadD (PROAA_180016, A0A1A8XQH4)
  nicotinate beta-D-ribonucleotide + ATP + H(+) = deamido-NAD(+) + diphosphate [RHEA:22860]

Sub-pathway: NAD(+) from deamido-NAD(+) (L-Gln route)
Step 1 of 1: NAD(+) synthase (glutamine-hydrolyzing) (EC 6.3.5.1). Genes: nadE (PROAA_1090047, A0A1A8XIL8)
  deamido-NAD(+) + L-glutamine + ATP + H2O = L-glutamate + AMP + diphosphate + NAD(+) + H(+) [RHEA:24384]

Pathway: NAD(+) biosynthesis (cofactor biosynthesis) in Candidatus Propionivibrio aalborgensis.
